3-deoxy-D-manno-octulosonate biosynthesis in Formivibrio citricus

Class: Carbohydrate biosynthesis. Proteins placed by automatic annotation (unreviewed entries).

Sub-pathway: 3-deoxy-D-manno-octulosonate from D-ribulose 5-phosphate
Step 2 of 3: 3-deoxy-8-phosphooctulonate synthase (EC 2.5.1.55). Genes: kdsA (SAMN05660284_01019, A0A1I4XI77)
  D-arabinose 5-phosphate + phosphoenolpyruvate + H2O = 3-deoxy-alpha-D-manno-2-octulosonate-8-phosphate + phosphate [RHEA:14053]
